Organism: Oryza sativa ssp. indica
Source: MapMan bin assignment (PLAZA 5.0)

Genes assigned to this bin (1):
- OsR498G0306562700.01

MapMan bin: DNA damage response > DNA repair polymerase activities > DNA polymerase kappa (POLK)
Identifier: 14.2.3
Parent bin: DNA damage response > DNA repair polymerase activities
